CTP biosynthesis via de novo pathway in Orenia metallireducens

Class: Pyrimidine metabolism. Proteins placed by automatic annotation (unreviewed entries).

Sub-pathway: UDP from UMP (UMPK route)
Step 1 of 1: UMP kinase (EC 2.7.4.22). Genes: pyrH (U472_06450, A0A1C0A9Z2), pyrH (SAMN06265827_102169, A0A285FN29)
  UMP + ATP = UDP + ADP [RHEA:24400]

Sub-pathway: CTP from UDP
Step 2 of 2: CTP synthase (glutamine hydrolyzing) (EC 6.3.4.2). Genes: U472_09655 (A0A1C0A7P4)
  UTP + L-glutamine + ATP + H2O = CTP + L-glutamate + ADP + phosphate + 2 H(+) [RHEA:26426]
Step 2 of 2: CTP synthase (glutamine hydrolyzing) (EC 6.3.4.2). Genes: pyrG (U472_15195, A0A1C0A6A7)
  UTP + L-glutamine + ATP + H2O = CTP + L-glutamate + ADP + phosphate + 2 H(+) [RHEA:26426]
  L-glutamine + H2O = L-glutamate + NH4(+) [RHEA:15889]
  UTP + NH4(+) + ATP = CTP + ADP + phosphate + 2 H(+) [RHEA:16597]
Step 2 of 2: CTP synthase (glutamine hydrolyzing) (EC 6.3.4.2). Genes: pyrG (SAMN06265827_10827, A0A285GL95)
  UTP + L-glutamine + ATP + H2O = CTP + L-glutamate + ADP + phosphate + 2 H(+) [RHEA:26426]
  UTP + NH4(+) + ATP = CTP + ADP + phosphate + 2 H(+) [RHEA:16597]
  L-glutamine + H2O = L-glutamate + NH4(+) [RHEA:15889]
